Organism: Populus trichocarpa
Source: MapMan bin assignment (PLAZA 5.0)

Component (2):
LOC7463985, LOC18098198

Component (1):
LOC7471430

MapMan bin: Vesicle trafficking > post-Golgi trafficking > vesicle tethering > RAB5-RAB7-dependent pathway > MON1-CCZ1 RAB7 nucleotide exchange factor complex
Identifier: 22.3.4.5.5
Parent bin: Vesicle trafficking > post-Golgi trafficking > vesicle tethering > RAB5-RAB7-dependent pathway
Child terms with annotated genes: Vesicle trafficking > post-Golgi trafficking > vesicle tethering > RAB5-RAB7-dependent pathway > MON1-CCZ1 RAB7 nucleotide exchange factor complex > component MON1/SAND (2); Vesicle trafficking > post-Golgi trafficking > vesicle tethering > RAB5-RAB7-dependent pathway > MON1-CCZ1 RAB7 nucleotide exchange factor complex > component CCZ1 (1)
